Glycosylphosphatidylinositol-anchor biosynthesis in Tetrabaena socialis

Class: Glycolipid biosynthesis. Proteins placed by automatic annotation (unreviewed entries).

Other members. Genes: TSOC_015209 (A0A2J7ZFH6), TSOC_015123 (A0A2J7ZFP7), TSOC_015092 (A0A2J7ZFX2), TSOC_014792 (A0A2J7ZGR8), TSOC_013307 (A0A2J7ZKQ5), TSOC_006898 (A0A2J8A2F1), TSOC_005359 (A0A2J8A6F2), TSOC_001963 (A0A2J8AF96)
